# Phosphatidylinositol signaling system - Neophocaena asiaeorientalis asiaeorientalis (Yangtze finless porpoise)
KEGG pathway nasi04070
Organism: Neophocaena asiaeorientalis asiaeorientalis (Yangtze finless porpoise) (Eukaryotes > Animals > Mammals > Artiodactyla)
Genes are placed on KEGG's reference pathway by orthology. The organism may not use every step.
Class: Environmental Information Processing > Signal transduction

Reactions
- 1D-myo-Inositol 3-phosphate => myo-Inositol. 1D-myo-Inositol 3-phosphate + H2O <=> myo-Inositol + Orthophosphate (R01187, EC 3.1.3.25). Catalysed by myo-inositol-1(or 4)-monophosphatase: IMPA1 (112390609), IMPA2 (112412264).
- myo-Inositol + CDP-diacylglycerol => 1-Phosphatidyl-D-myo-inositol. CDP-diacylglycerol + myo-Inositol <=> CMP + 1-Phosphatidyl-D-myo-inositol (R01802, EC 2.7.8.11). Catalysed by CDP-diacylglycerol--inositol 3-phosphatidyltransferase: CDIPT (112399389), 112412973.
- 1-Phosphatidyl-D-myo-inositol => 1,2-Diacyl-sn-glycerol + Inositol 1-phosphate. 1-Phosphatidyl-D-myo-inositol + H2O <=> Inositol 1-phosphate + 1,2-Diacyl-sn-glycerol (R03332, EC 3.1.4.11). Catalysed by phosphatidylinositol phospholipase C, gamma-1: PLCG1 (112398380); phosphatidylinositol phospholipase C, delta: PLCD1 (112407184), PLCD3 (112410291), PLCD4 (112411813); phosphatidylinositol phospholipase C, beta: PLCB2 (112391181), PLCB3 (112402291), PLCB1 (112412530), PLCB4 (112412538); phosphatidylinositol phospholipase C, gamma-2: PLCG2 (112393390); phosphatidylinositol phospholipase C, epsilon: PLCE1 (112396031); phosphatidylinositol phospholipase C, zeta: PLCZ1 (112391850).
- Inositol 1-phosphate => myo-Inositol. Inositol 1-phosphate + H2O <=> myo-Inositol + Orthophosphate (R01185, EC 3.1.3.25). Catalysed by myo-inositol-1(or 4)-monophosphatase: IMPA1, IMPA2.
- 1,2-Diacyl-sn-glycerol => Phosphatidate. ATP + 1,2-Diacyl-sn-glycerol <=> ADP + Phosphatidate (R02240, EC 2.7.1.107). Catalysed by diacylglycerol kinase (ATP): DGKA (112394070), DGKI (112397454), DGKK (112399159), DGKQ (112399691), DGKZ (112402362), DGKD (112404677), DGKH (112406656), DGKE (112408057), DGKB (112414539), DGKG (112415031).
- Phosphatidate => CDP-diacylglycerol. CTP + Phosphatidate <=> Diphosphate + CDP-diacylglycerol (R01799, EC 2.7.7.41). Catalysed by phosphatidate cytidylyltransferase: CDS1 (112412504), CDS2 (112412510).
- 1-Phosphatidyl-D-myo-inositol => 1-Phosphatidyl-1D-myo-inositol 4-phosphate. ATP + 1-Phosphatidyl-D-myo-inositol <=> ADP + 1-Phosphatidyl-1D-myo-inositol 4-phosphate (R03361, EC 2.7.1.67). Catalysed by phosphatidylinositol 4-kinase A: PI4KA (112412174); phosphatidylinositol 4-kinase type 2: PI4K2A (112393066), PI4K2B (112400039); phosphatidylinositol 4-kinase B: PI4KB (112411613).
- 1-Phosphatidyl-1D-myo-inositol 4-phosphate => 1-Phosphatidyl-D-myo-inositol 4,5-bisphosphate. ATP + 1-Phosphatidyl-1D-myo-inositol 4-phosphate <=> ADP + 1-Phosphatidyl-D-myo-inositol 4,5-bisphosphate (R03469, EC 2.7.1.68). Catalysed by 1-phosphatidylinositol-4-phosphate 5-kinase: PIP5K1B (112392537), PIP5K1C (112396291), PIP5K1A (112411617).
- 1-Phosphatidyl-D-myo-inositol 4,5-bisphosphate => D-myo-Inositol 1,4,5-trisphosphate + 1,2-Diacyl-sn-glycerol. 1-Phosphatidyl-D-myo-inositol 4,5-bisphosphate + H2O <=> D-myo-Inositol 1,4,5-trisphosphate + 1,2-Diacyl-sn-glycerol (R03435, EC 3.1.4.11). Catalysed by phosphatidylinositol phospholipase C, gamma-1: PLCG1; phosphatidylinositol phospholipase C, delta: PLCD1, PLCD3, PLCD4; phosphatidylinositol phospholipase C, beta: PLCB2, PLCB3, PLCB1, PLCB4; phosphatidylinositol phospholipase C, gamma-2: PLCG2; phosphatidylinositol phospholipase C, epsilon: PLCE1; phosphatidylinositol phospholipase C, zeta: PLCZ1.
- D-myo-Inositol 1,4,5-trisphosphate => 1D-myo-Inositol 1,4-bisphosphate. D-myo-Inositol 1,4,5-trisphosphate + H2O <=> 1D-myo-Inositol 1,4-bisphosphate + Orthophosphate (R03394, EC 3.1.3.56). Catalysed by inositol polyphosphate 5-phosphatase INPP5A: INPP5A (112411270).
- 1D-myo-Inositol 1,4-bisphosphate => myo-Inositol 4-phosphate. 1D-myo-Inositol 1,3,4-trisphosphate + H2O <=> D-myo-Inositol 3,4-bisphosphate + Orthophosphate (R03427, EC 3.1.3.57). Catalysed by inositol polyphosphate 1-phosphatase: INPP1 (112392141).
- myo-Inositol 4-phosphate => myo-Inositol. myo-Inositol 4-phosphate + H2O <=> myo-Inositol + Orthophosphate (R01186, EC 3.1.3.25). Catalysed by myo-inositol-1(or 4)-monophosphatase: IMPA1, IMPA2.
- D-myo-Inositol 1,4,5-trisphosphate => 1D-myo-Inositol 1,3,4,5-tetrakisphosphate. ATP + D-myo-Inositol 1,4,5-trisphosphate <=> ADP + 1D-myo-Inositol 1,3,4,5-tetrakisphosphate (R03433, EC 2.7.1.127). Catalysed by 1D-myo-inositol-triphosphate 3-kinase: ITPKA (112391228), ITPKB (112395623), ITPKC (112415373).
- 1D-myo-Inositol 1,3,4,5-tetrakisphosphate => 1D-myo-Inositol 1,3,4-trisphosphate. 1D-myo-Inositol 1,3,4,5-tetrakisphosphate + H2O <=> 1D-myo-Inositol 1,3,4-trisphosphate + Orthophosphate (R03430, EC 3.1.3.56). Catalysed by inositol polyphosphate 5-phosphatase INPP5A: INPP5A.
- 1D-myo-Inositol 1,3,4-trisphosphate => D-myo-Inositol 3,4-bisphosphate. 1D-myo-Inositol 1,4-bisphosphate + H2O <=> myo-Inositol 4-phosphate + Orthophosphate (R03393, EC 3.1.3.57). Catalysed by inositol polyphosphate 1-phosphatase: INPP1.
- 1D-myo-Inositol 1,3,4-trisphosphate => 1D-myo-Inositol 1,3,4,6-tetrakisphosphate. ATP + 1D-myo-Inositol 1,3,4-trisphosphate <=> ADP + 1D-myo-Inositol 1,3,4,6-tetrakisphosphate (R03429, EC 2.7.1.159). Catalysed by inositol-1,3,4-trisphosphate 5/6-kinase / inositol-tetrakisphosphate 1-kinase: ITPK1 (112393868).
- 1D-myo-Inositol 1,3,4,6-tetrakisphosphate => 1D-myo-Inositol 1,3,4,5,6-pentakisphosphate. ATP + 1D-myo-Inositol 1,3,4,6-tetrakisphosphate <=> ADP + 1D-myo-Inositol 1,3,4,5,6-pentakisphosphate (R03478, EC 2.7.1.140). Catalysed by inositol-polyphosphate multikinase: IPMK (112395715).
- 1D-myo-Inositol 1,3,4,5,6-pentakisphosphate => Phytic acid. Phytic acid + ADP <=> 1D-myo-Inositol 1,3,4,5,6-pentakisphosphate + ATP (R05202, EC 2.7.1.158). Catalysed by inositol-pentakisphosphate 2-kinase: IPPK (112391598).
- Phytic acid => 1-Diphosinositol pentakisphosphate. ATP + Phytic acid <=> ADP + 1-Diphosinositol pentakisphosphate (R05799, EC 2.7.4.24). Catalysed by inositol-hexakisphosphate/diphosphoinositol-pentakisphosphate 1-kinase: PPIP5K1 (112391186), PPIP5K2 (112396132).
- 1-Diphosinositol pentakisphosphate => 1D-myo-Inositol 1,5-bis(diphosphate) 2,3,4,6-tetrakisphosphate. ATP + 1-Diphosinositol pentakisphosphate <=> ADP + 1D-myo-Inositol 1,5-bis(diphosphate) 2,3,4,6-tetrakisphosphate (R10548, EC 2.7.4.21). Catalysed by inositol-hexakisphosphate 5-kinase: IP6K1 (112395003), IP6K2 (112403774), IP6K3 (112414023).
- Phytic acid => 5-PP-InsP5. ATP + Phytic acid <=> ADP + 5-PP-InsP5 (R09087, EC 2.7.4.21). Catalysed by inositol-hexakisphosphate 5-kinase: IP6K1, IP6K2, IP6K3.
- 5-PP-InsP5 => 1D-myo-Inositol 1,5-bis(diphosphate) 2,3,4,6-tetrakisphosphate. ATP + 5-PP-InsP5 <=> ADP + 1D-myo-Inositol 1,5-bis(diphosphate) 2,3,4,6-tetrakisphosphate (R08964, EC 2.7.4.24). Catalysed by inositol-hexakisphosphate/diphosphoinositol-pentakisphosphate 1-kinase: PPIP5K1, PPIP5K2.
- 1D-myo-Inositol 1,3,4-trisphosphate => D-myo-Inositol 1,3-bisphosphate. 1D-myo-Inositol 1,3,4-trisphosphate + H2O <=> D-myo-Inositol 1,3-bisphosphate + Orthophosphate (R10950, EC 3.1.3.66). Catalysed by inositol polyphosphate-4-phosphatase: INPP4B (112393717), INPP4A (112398954).
- D-myo-Inositol 1,3-bisphosphate => Inositol 1-phosphate. D-myo-Inositol 1,3-bisphosphate + H2O <=> Inositol 1-phosphate + Orthophosphate (R03330, EC 3.1.3.64). Catalysed by myotubularin: MTM1 (112396800).
- 1D-myo-Inositol 1,3,4,5-tetrakisphosphate => 1D-myo-Inositol 1,3,4,5,6-pentakisphosphate. ATP + 1D-myo-Inositol 1,3,4,5-tetrakisphosphate <=> ADP + 1D-myo-Inositol 1,3,4,5,6-pentakisphosphate (R10953, EC 2.7.1.151). Catalysed by inositol-polyphosphate multikinase: IPMK.
- D-myo-Inositol 1,4,5-trisphosphate => 1D-myo-Inositol 1,4,5,6-tetrakisphosphate. ATP + D-myo-Inositol 1,4,5-trisphosphate <=> ADP + 1D-myo-Inositol 1,4,5,6-tetrakisphosphate (R05800, EC 2.7.1.151). Catalysed by inositol-polyphosphate multikinase: IPMK.
- 1D-myo-Inositol 1,4,5,6-tetrakisphosphate => 1D-myo-Inositol 1,3,4,5,6-pentakisphosphate. ATP + 1D-myo-Inositol 1,4,5,6-tetrakisphosphate <=> ADP + 1D-myo-Inositol 1,3,4,5,6-pentakisphosphate (R05801, EC 2.7.1.151). Catalysed by inositol-polyphosphate multikinase: IPMK.
- 1-Phosphatidyl-D-myo-inositol 4,5-bisphosphate => 1-Phosphatidyl-1D-myo-inositol 4-phosphate. 1-Phosphatidyl-D-myo-inositol 4,5-bisphosphate + H2O <=> 1-Phosphatidyl-1D-myo-inositol 4-phosphate + Orthophosphate (R04404, EC 3.1.3.36). Catalysed by inositol polyphosphate 5-phosphatase INPP5B/F: INPP5B (112395552), OCRL (112409062); inositol polyphosphate 5-phosphatase INPP5E: INPP5E (112411369); synaptojanin: SYNJ2 (112401670), SYNJ1 (112408624).
- 1-Phosphatidyl-1D-myo-inositol 4-phosphate => 1-Phosphatidyl-1D-myo-inositol 3,4-bisphosphate. ATP + 1-Phosphatidyl-1D-myo-inositol 4-phosphate <=> ADP + 1-Phosphatidyl-1D-myo-inositol 3,4-bisphosphate (R05795, EC 2.7.1.154). Catalysed by phosphatidylinositol-4-phosphate 3-kinase: PIK3C2A (112390590), PIK3C2G (112391778), PIK3C2B (112403472); phosphoinositide-3-kinase regulatory subunit alpha/beta/delta: PIK3R3 (112400438), PIK3R1 (112404930), PIK3R2 (112414874).
- 1-Phosphatidyl-1D-myo-inositol 3,4-bisphosphate => 1-Phosphatidyl-1D-myo-inositol 3-phosphate. D-myo-Inositol 3,4-bisphosphate + H2O <=> 1D-myo-Inositol 3-phosphate + Orthophosphate (R04372, EC 3.1.3.66). Catalysed by inositol polyphosphate-4-phosphatase: INPP4B, INPP4A.
- 1-Phosphatidyl-1D-myo-inositol 3-phosphate => 1-Phosphatidyl-D-myo-inositol. 1-Phosphatidyl-1D-myo-inositol 3-phosphate + H2O <=> 1-Phosphatidyl-D-myo-inositol + Orthophosphate (R03363, EC 3.1.3.64, 3.1.3.67). Catalysed by myotubularin: MTM1; phosphatidylinositol-3,4,5-trisphosphate 3-phosphatase and dual-specificity protein phosphatase PTEN: PTEN (112399575).
- 1-Phosphatidyl-D-myo-inositol => 1-Phosphatidyl-1D-myo-inositol 3-phosphate. ATP + 1-Phosphatidyl-D-myo-inositol <=> ADP + 1-Phosphatidyl-1D-myo-inositol 3-phosphate (R03362, EC 2.7.1.137, 2.7.1.154). Catalysed by phosphatidylinositol 3-kinase: PIK3C3 (112410059); phosphatidylinositol-4-phosphate 3-kinase: PIK3C2A, PIK3C2G, PIK3C2B; phosphoinositide-3-kinase regulatory subunit alpha/beta/delta: PIK3R3, PIK3R1, PIK3R2.
- 1-Phosphatidyl-1D-myo-inositol 3-phosphate => 1-Phosphatidyl-1D-myo-inositol 3,5-bisphosphate. ATP + 1-Phosphatidyl-1D-myo-inositol 3-phosphate <=> ADP + 1-Phosphatidyl-1D-myo-inositol 3,5-bisphosphate (R05802, EC 2.7.1.150). Catalysed by 1-phosphatidylinositol-3-phosphate 5-kinase: PIKFYVE (112395229).
- 1-Phosphatidyl-1D-myo-inositol 3,5-bisphosphate => 1-Phosphatidyl-1D-myo-inositol 5-phosphate. 1-Phosphatidyl-1D-myo-inositol 3,5-bisphosphate + H2O <=> 1-Phosphatidyl-1D-myo-inositol 5-phosphate + Orthophosphate (R10928, EC 3.1.3.95). Catalysed by myotubularin: MTM1; myotubularin-related protein 1/2: MTMR2 (112390372), MTMR1 (112396792); myotubularin-related protein 3/4: MTMR4 (112408068), MTMR3 (112415109); myotubularin-related protein 6/7/8: MTMR6 (112404026), MTMR7 (112409713); myotubularin-related protein 14: MTMR14 (112412903).
- 1-Phosphatidyl-1D-myo-inositol 5-phosphate => 1-Phosphatidyl-D-myo-inositol 4,5-bisphosphate. ATP + 1-Phosphatidyl-1D-myo-inositol 5-phosphate <=> ADP + 1-Phosphatidyl-D-myo-inositol 4,5-bisphosphate (R05803, EC 2.7.1.149). Catalysed by 1-phosphatidylinositol-5-phosphate 4-kinase: PIP4K2C (112394230), PIP4K2B (112398062), PIP4K2A (112413679).
- 1-Phosphatidyl-D-myo-inositol 4,5-bisphosphate => Phosphatidylinositol-3,4,5-trisphosphate. ATP + 1-Phosphatidyl-D-myo-inositol 4,5-bisphosphate <=> ADP + Phosphatidylinositol-3,4,5-trisphosphate (R04545, EC 2.7.1.153). Catalysed by phosphatidylinositol-4,5-bisphosphate 3-kinase catalytic subunit alpha/beta/delta: PIK3CD (112402798), PIK3CB (112403325), PIK3CA (112406349); phosphoinositide-3-kinase regulatory subunit alpha/beta/delta: PIK3R3, PIK3R1, PIK3R2.
- Phosphatidylinositol-3,4,5-trisphosphate => 1-Phosphatidyl-D-myo-inositol 4,5-bisphosphate. Phosphatidylinositol-3,4,5-trisphosphate + H2O <=> 1-Phosphatidyl-D-myo-inositol 4,5-bisphosphate + Orthophosphate (R04513, EC 3.1.3.67). Catalysed by phosphatidylinositol-3,4,5-trisphosphate 3-phosphatase and dual-specificity protein phosphatase PTEN: PTEN.
- 1-Phosphatidyl-D-myo-inositol 4,5-bisphosphate => 1-Phosphatidyl-1D-myo-inositol 5-phosphate. 1-Phosphatidyl-D-myo-inositol 4,5-bisphosphate + H2O <=> 1-Phosphatidyl-1D-myo-inositol 5-phosphate + Orthophosphate (R08981, EC 3.1.3.78). Catalysed by phosphatidylinositol-4,5-bisphosphate 4-phosphatase: PIP4P2 (112410017), PIP4P1 (112410622).
- Phosphatidylinositol-3,4,5-trisphosphate => 1-Phosphatidyl-1D-myo-inositol 3,4-bisphosphate. Phosphatidylinositol-3,4,5-trisphosphate + H2O <=> 1-Phosphatidyl-1D-myo-inositol 3,4-bisphosphate + Orthophosphate (R09827, EC 3.1.3.36, 3.1.3.86). Catalysed by inositol polyphosphate 5-phosphatase INPP5B/F: INPP5B, OCRL; phosphatidylinositol-3,4,5-trisphosphate 5-phosphatase 1: INPP5D (112396701); phosphatidylinositol-3,4,5-trisphosphate 5-phosphatase 2: INPPL1 (112390763); inositol polyphosphate 5-phosphatase INPP5E: INPP5E; synaptojanin: SYNJ2, SYNJ1.
- 1-Phosphatidyl-1D-myo-inositol 3,4-bisphosphate => 1-Phosphatidyl-1D-myo-inositol 4-phosphate. 1-Phosphatidyl-1D-myo-inositol 3,4-bisphosphate + H2O <=> 1-Phosphatidyl-1D-myo-inositol 4-phosphate + Orthophosphate (R06875, EC 3.1.3.64). Catalysed by myotubularin: MTM1.
- 1-Phosphatidyl-1D-myo-inositol 4-phosphate => 1,2-Diacyl-sn-glycerol + 1D-myo-Inositol 1,4-bisphosphate. 1-Phosphatidyl-1D-myo-inositol 4-phosphate + H2O <=> 1D-myo-Inositol 1,4-bisphosphate + 1,2-Diacyl-sn-glycerol (R10952, EC 3.1.4.11). Catalysed by phosphatidylinositol phospholipase C, gamma-1: PLCG1; phosphatidylinositol phospholipase C, delta: PLCD1, PLCD3, PLCD4; phosphatidylinositol phospholipase C, beta: PLCB2, PLCB3, PLCB1, PLCB4; phosphatidylinositol phospholipase C, gamma-2: PLCG2; phosphatidylinositol phospholipase C, epsilon: PLCE1; phosphatidylinositol phospholipase C, zeta: PLCZ1.
- 1-Phosphatidyl-1D-myo-inositol 4-phosphate => 1-Phosphatidyl-D-myo-inositol. 1-Phosphatidyl-1D-myo-inositol 4-phosphate + H2O <=> 1-Phosphatidyl-D-myo-inositol + Orthophosphate (R11680, EC 3.1.3.-). Catalysed by phosphatidylinositol 4-phosphatase: SACM1L (112413329); phosphatidylinositol 4-phosphatase: INPP5F (112406891), 112407482.
- 1-Phosphatidyl-D-myo-inositol => 1-Phosphatidyl-1D-myo-inositol 5-phosphate. ATP + 1-Phosphatidyl-D-myo-inositol <=> ADP + 1-Phosphatidyl-1D-myo-inositol 5-phosphate (R10951, EC 2.7.1.150). Catalysed by 1-phosphatidylinositol-3-phosphate 5-kinase: PIKFYVE.

Other genes on the map
- CALM1 (112393864): calmodulin-1 [K02183]
- 112400993: calmodulin-like [K02183]
- CALM2 (112405194): calmodulin-2 [K02183]
- 112407558: calmodulin-like [K02183]
- 112407559: calmodulin-like protein 3 [K02183]
- CALML6 (112409928): calmodulin-like protein 6 isoform X1 [K02183]
- CALML4 (112410874): calmodulin-like protein 4 isoform X1 [K02183]
- CALM3 (112415452): calmodulin-3 [K02183]
- PRKCA (112410312): protein kinase C alpha type [K02677; EC 2.7.11.13]
- ITPR1 (112400978): inositol 1,4,5-trisphosphate receptor type 1 isoform X1 [K04958]
- ITPR2 (112391770): inositol 1,4,5-trisphosphate receptor type 2 isoform X1 [K04959]
- ITPR3 (112414026): inositol 1,4,5-trisphosphate receptor type 3 [K04960]
- BPNT2 (112398173): Golgi-resident PAP phosphatase [K15759; EC 3.1.3.7]
- PRKCB (112399411): protein kinase C beta type isoform X1 [K19662; EC 2.7.11.13]
- PRKCG (112397907): protein kinase C gamma type [K19663; EC 2.7.11.13]
